L-methionine biosynthesis via de novo pathway in Xenorhabdus thuongxuanensis

Class: Amino-acid biosynthesis. Proteins placed by automatic annotation (unreviewed entries).

Sub-pathway: L-homoserine from L-aspartate
Step 1 of 3: aspartate kinase (EC 2.7.2.4). Genes: Xentx_02793 (A0A1Q5TVK1)
  L-aspartate + ATP = 4-phospho-L-aspartate + ADP [RHEA:23776]
Step 1 of 3: aspartate kinase (EC 2.7.2.4); homoserine dehydrogenase (EC 1.1.1.3). Genes: Xentx_03057 (A0A1Q5TS21), Xentx_00920 (A0A1Q5U6X8)
  L-aspartate + ATP = 4-phospho-L-aspartate + ADP [RHEA:23776]
  L-homoserine + NAD(+) = L-aspartate 4-semialdehyde + NADH + H(+) [RHEA:15757]
  L-homoserine + NADP(+) = L-aspartate 4-semialdehyde + NADPH + H(+) [RHEA:15761]
Step 2 of 3: aspartate-semialdehyde dehydrogenase (EC 1.2.1.11). Genes: asd (Xentx_00792, A0A1Q5U6J0)
  L-aspartate 4-semialdehyde + phosphate + NADP(+) = 4-phospho-L-aspartate + NADPH + H(+) [RHEA:24284]

Sub-pathway: L-methionine from L-homocysteine (MetE route)
Step 1 of 1: 5-methyltetrahydropteroyltriglutamate--homocysteine S-methyltransferase (EC 2.1.1.14). Genes: metE (Xentx_02767, A0A1Q5TVH4)
  5-methyltetrahydropteroyltri-L-glutamate + L-homocysteine = tetrahydropteroyltri-L-glutamate + L-methionine [RHEA:21196]

Sub-pathway: O-succinyl-L-homoserine from L-homoserine
Step 1 of 1: homoserine O-succinyltransferase (EC 2.3.1.46). Genes: metAS (Xentx_02798, A0A1Q5TVR8)
  L-homoserine + succinyl-CoA = O-succinyl-L-homoserine + CoA [RHEA:22008]
